Nicotinate and nicotinamide metabolism - Methylobacterium tardum
KEGG pathway mtad00760
Organism: Methylobacterium tardum (Prokaryotes > Bacteria > Alphaproteobacteria > Methylobacterium)
Genes are placed on KEGG's reference pathway by orthology. The organism may not use every step.
Class: Metabolism > Metabolism of cofactors and vitamins

NAD biosynthesis, aspartate => quinolinate => NAD (module M00115, complete in this genome)
1. L-Aspartate => Iminoaspartate. L-Aspartate + Oxygen <=> Iminoaspartate + Hydrogen peroxide (R00481, EC 1.4.3.16). Catalysed by L-aspartate oxidase: M6G65_19825. Alternatively: L-Aspartate + NAD+ <=> Iminoaspartate + NADH + H+ (R07410, EC 1.4.1.21). Catalysed by aspartate dehydrogenase: M6G65_23560. Alternatively: L-Aspartate + NADP+ <=> Iminoaspartate + NADPH + H+ (R07407, EC 1.4.1.21). Catalysed by aspartate dehydrogenase: M6G65_23560.
2. Iminoaspartate => Quinolinate. Quinolinate + 2 H2O + Orthophosphate <=> Iminoaspartate + Glycerone phosphate (R04292, EC 2.5.1.72). Catalysed by quinolinate synthase: nadA (M6G65_19830).
3. Quinolinate => Nicotinate D-ribonucleotide. Nicotinate D-ribonucleotide + Diphosphate + CO2 <=> Quinolinate + 5-Phospho-alpha-D-ribose 1-diphosphate (R03348, EC 2.4.2.19). Catalysed by nicotinate-nucleotide pyrophosphorylase (carboxylating): nadC (M6G65_19820).
4. Nicotinate D-ribonucleotide <=> Deamino-NAD+. ATP + Nicotinate D-ribonucleotide <=> Diphosphate + Deamino-NAD+ (R03005, EC 2.7.7.18). Catalysed by nicotinate-nucleotide adenylyltransferase: M6G65_00540.
5. Deamino-NAD+ => NAD+. ATP + Deamino-NAD+ + L-Glutamine + H2O <=> AMP + Diphosphate + NAD+ + L-Glutamate (R00257, EC 6.3.5.1). Catalysed by NAD+ synthase (glutamine-hydrolysing): M6G65_22455.

Further reactions
  Nicotinate => 6-Hydroxynicotinate. Nicotinate + H2O + 2 Ferricytochrome <=> 6-Hydroxynicotinate + 2 Ferrocytochrome + 2 H+ (R09473, EC 1.17.2.1). Catalysed by nicotinate dehydrogenase subunit A: M6G65_07750; nicotinate dehydrogenase subunit B: M6G65_07745.
  Maleic acid <=> Fumarate (R01087, EC 5.2.1.1). Catalysed by maleate isomerase: M6G65_21390, M6G65_27375.
  Succinate semialdehyde => Succinate. Succinate semialdehyde + NAD+ + H2O <=> Succinate + NADH + H+ (R00713, EC 1.2.1.16). Catalysed by succinate-semialdehyde dehydrogenase / glutarate-semialdehyde dehydrogenase: M6G65_02000.
  Succinate semialdehyde => Succinate. Succinate semialdehyde + NADP+ + H2O <=> Succinate + NADPH + H+ (R00714, EC 1.2.1.16, 1.2.1.79). Catalysed by succinate-semialdehyde dehydrogenase / glutarate-semialdehyde dehydrogenase: M6G65_02000.
  Nicotinate D-ribonucleotide <=> Nicotinate. Nicotinate D-ribonucleotide + Diphosphate + ADP + Orthophosphate <=> Nicotinate + 5-Phospho-alpha-D-ribose 1-diphosphate + ATP + H2O + H+ (R01724, EC 6.3.4.21). Catalysed by nicotinate phosphoribosyltransferase: pncB (M6G65_11680).
  Nicotinate D-ribonucleotide => Nicotinate D-ribonucleoside. Nicotinate D-ribonucleotide + H2O <=> Nicotinate D-ribonucleoside + Orthophosphate (R03346, EC 3.1.3.5). Catalysed by 5'/3'-nucleotidase: surE (M6G65_12725).
  Nicotinate D-ribonucleoside <=> Nicotinate. Nicotinate D-ribonucleoside + Orthophosphate <=> Nicotinate + alpha-D-Ribose 1-phosphate + H+ (R02295, EC 2.4.2.1). Catalysed by purine-nucleoside phosphorylase: M6G65_28440.
  Deamino-NAD+ => Nicotinate D-ribonucleotide. Deamino-NAD+ + H2O <=> AMP + Nicotinate D-ribonucleotide (R03004, EC 3.6.1.22, 3.6.1.9). Catalysed by NAD+ diphosphatase: nudC (M6G65_12800); nucleoside triphosphate diphosphatase: mazG (M6G65_09510).
  Nicotinamide => Nicotinate. Nicotinamide + H2O <=> Nicotinate + Ammonia (R01268, EC 3.5.1.19). Catalysed by nicotinamidase/pyrazinamidase: pncA (M6G65_09565).
  NAD+ => Nicotinamide D-ribonucleotide. NAD+ + H2O <=> AMP + Nicotinamide D-ribonucleotide (R00103, EC 3.6.1.22, 3.6.1.9). Catalysed by NAD+ diphosphatase: nudC; nucleoside triphosphate diphosphatase: mazG.
  Nicotinamide D-ribonucleotide <=> NAD+. ATP + Nicotinamide D-ribonucleotide <=> Diphosphate + NAD+ (R00137, EC 2.7.7.18). Catalysed by nicotinate-nucleotide adenylyltransferase: M6G65_00540.
  NAD+ => NADP+. ATP + NAD+ <=> ADP + NADP+ (R00104, EC 2.7.1.23). Catalysed by NAD+ kinase: M6G65_29700.
  NAD+ => Nicotinamide. NAD+ + Histone N6-acetyl-L-lysine + H2O <=> Nicotinamide + Histone-L-lysine + O-Acetyl-ADP-ribose + H+ (R10633, EC 2.3.1.286). Catalysed by NAD-dependent protein deacetylase/lipoamidase: M6G65_28365.
  NAD+ => Nicotinamide. NAD+ + Protein N6-acetyl-L-lysine + H2O <=> Nicotinamide + Protein lysine + O-Acetyl-ADP-ribose + H+ (R10634, EC 2.3.1.286). Catalysed by NAD-dependent protein deacetylase/lipoamidase: M6G65_28365.
  NAD+ <=> NADP+. NADPH + NAD+ + H+ <=> NADP+ + NADH + H+ (R13176, EC 7.1.1.1). Catalysed by proton-translocating NAD(P)+ transhydrogenase subunit alpha: M6G65_16530, M6G65_16535; proton-translocating NAD(P)+ transhydrogenase subunit beta: M6G65_16525.
  Nicotinamide D-ribonucleotide => Nicotinate D-ribonucleotide. Nicotinamide D-ribonucleotide + H2O <=> Nicotinate D-ribonucleotide + Ammonia (R02322, EC 3.5.1.42). Catalysed by nicotinamide-nucleotide amidase: M6G65_11840.
  Nicotinamide D-ribonucleotide => Nicotinamide-beta-riboside. Nicotinamide D-ribonucleotide + H2O <=> Nicotinamide-beta-riboside + Orthophosphate (R02323, EC 3.1.3.5). Catalysed by 5'/3'-nucleotidase: surE.
  Nicotinamide-beta-riboside <=> Nicotinamide. Nicotinamide-beta-riboside + Orthophosphate <=> Nicotinamide + alpha-D-Ribose 1-phosphate (R02294, EC 2.4.2.1). Catalysed by purine-nucleoside phosphorylase: M6G65_28440.

Modules complete in this genome
  NAD biosynthesis, aspartate => quinolinate => NAD (M00115)
